Organism: Lolium perenne

Inferred computationally, by protein orthology, from the curated rice pathway; names of forms and residue numbers follow that pathway's proteins.

Steps in order:

1. Cyanate lyase
Inputs: HCO3- + cyanate + H+
Outputs: CO2 + carbamate
Location: cytosol
Enzyme or catalyst: Homologues of Cyanate hydratase (LOC_Os10g33270), cyanate hydratase activity (EC 4.2.1.104)
Where:
  HCO3- = hydrogencarbonate
  Homologues of Cyanate hydratase (LOC_Os10g33270) = any of KYUSg_chr5.29765, KYUSg_chr1.17105
Followed by: step 2

2. carbonic anhydrase
Inputs: CO2 + H2O
Outputs: HCO3-
Location: cytosol
Enzyme or catalyst: carbonate dehydratase, carbonate dehydratase activity (EC 4.2.1.1)
Where:
  carbonate dehydratase = any of KYUSg_chr2.35572, KYUSg_chr2.36846, Homologues of bifunctional monodehydroascorbate reductase and carbonic anhydrasenectarin-3 precursor (LOC_OS08G36630), LOC127328259, Homologues of carbonic anhydrase (LOC_OS01G45274)
  Homologues of bifunctional monodehydroascorbate reductase and carbonic anhydrasenectarin-3 precursor (LOC_OS08G36630) = any of LOC127318485, KYUSg_contig_1181.221
  Homologues of carbonic anhydrase (LOC_OS01G45274) = any of LOC127343081, KYUSg_chr3.24865

Genes (9): KYUSg_chr1.17105, KYUSg_chr2.35572, KYUSg_chr2.36846, KYUSg_chr3.24865, KYUSg_chr5.29765, KYUSg_contig_1181.221, LOC127318485, LOC127328259, LOC127343081

These steps make up the pathway: Cyanate degradation
Plant Reactome R-LPR-1119586; GO: cyanate catabolic process (GO:0009440)

Parent pathway: Inorganic nutrients metabolism